Organism: Solanum lycopersicum
Source: MapMan bin assignment (PLAZA 5.0)

Nicotianamine synthase (1):
CHLN

MapMan bin: Nutrient uptake > metal homeostasis > iron > chelation-based strategy uptake > phytosiderophore biosynthesis
Identifier: 25.4.2.2.1
Parent bin: Nutrient uptake > metal homeostasis > iron > chelation-based strategy uptake
Child terms with annotated genes: Nutrient uptake > metal homeostasis > iron > chelation-based strategy uptake > phytosiderophore biosynthesis > nicotianamine synthase (1)
